One subsystem of Path2Models BMID000000140790, a genome-scale metabolic model of Brucella suis biovar 1 (strain 1330): 3 reactions and 4 genes.
The model assigns no subsystems; reactions are grouped by the KEGG pathway of their KEGG reaction, so a group may be only a fragment of its pathway. Arrows are two-way because the pipeline did not curate directions.

1. D-alanine:D-alanine ligase (ADP-forming), EC 6.3.2.4
   H(+) + D-alanyl-D-alanine + ADP + phosphate ⇌ 2 D-alanine zwitterion + ATP  (intracellular)
   Genes: BR_RS05885 [BR1271] or BR_RS06595 [BR1428]

2. D-Alanine:2-oxoglutarate aminotransferase, EC 2.6.1.21
   pyruvate + D-glutamate ⇌ D-alanine zwitterion + 2-oxoglutarate  (intracellular)
   Genes: BR_RS14415 [BRA0934]

3. alanine racemase, EC 5.1.1.1
   D-alanine zwitterion ⇌ L-alanine zwitterion  (intracellular)
   Genes: alr [BRA0923]

Genes: BR_RS05885, BR_RS06595, BR_RS14415, alr

Subsystem: D-Alanine metabolism